DNA replication in Balearica regulorum gibbericeps

Class: Genetic information processing. Proteins placed by automatic annotation (unreviewed entries).

Member: ribonucleoside-diphosphate reductase (EC 1.17.4.1). Genes: N312_09259 (A0A087V847)
  a 2'-deoxyribonucleoside 5'-diphosphate + [thioredoxin]-disulfide + H2O = a ribonucleoside 5'-diphosphate + [thioredoxin]-dithiol [RHEA:23252]
